A KEGG organism pathway
Organism: Xiashengella succiniciproducens (Prokaryotes > Bacteria > Bacteroidota > Xiashengella)
The steps and any description are KEGG's general ones. This genome's genes are matched to them by orthology.

Genes:
- eno (M9189_02815): phosphopyruvate hydratase [K01689; EC 4.2.1.11]
- pnp (M9189_03910): polyribonucleotide nucleotidyltransferase [K00962; EC 2.7.7.8]
- M9189_08250: DEAD/DEAH box helicase [K11927; EC 5.6.2.7]
- rnr (M9189_12220): ribonuclease R [K12573; EC 3.1.13.1]
- M9189_04260: DEAD/DEAH box helicase [K05592; EC 5.6.2.7]
- recQ (M9189_01740): DNA helicase RecQ [K03654; EC 5.6.2.4]
- M9189_04400: RecQ family ATP-dependent DNA helicase [K03654; EC 5.6.2.4]
- M9189_08440: RecQ family ATP-dependent DNA helicase [K03654; EC 5.6.2.4]
- rho (M9189_09225): transcription termination factor Rho [K03628]
- rny (M9189_06830): ribonuclease Y [K18682; EC 3.1.-.-]
- pfkA (M9189_01715): 6-phosphofructokinase [K00850; EC 2.7.1.11]
- dnaK (M9189_03835): molecular chaperone DnaK [K04043]
- groL (M9189_11895): chaperonin GroEL [K04077; EC 5.6.1.7]
- ppk1 (M9189_10265): polyphosphate kinase 1 [K00937; EC 2.7.4.1]
- M9189_03730: CCA tRNA nucleotidyltransferase [K00970; EC 2.7.7.19]

The pathway described above: RNA degradation - Xiashengella succiniciproducens
KEGG pathway alkq03018
Class: Genetic Information Processing > Folding, sorting and degradation
